Target: Serpina1d
Organism: Mus musculus (translated from human by orthology)
Evidence: text mining, prediction, high-throughput screens or automatic expansion of pathway diagrams; not curated as such by hand
Identifier: Q00897
Protein name: Alpha-1-antitrypsin 1-4

Text-mined or predicted regulation:
1. Sp1 represses transcription of Serpina1d [ENCODE-distal, ExTRI, GEREDB, RegNetwork, TRED, DoRothEA confidence D; PMID 11481261, 11967987, 19758310, 8557630, 9545340]
2. Hnf1b (Hepatocyte nuclear factor 1-beta) induces transcription of Serpina1d [ExTRI; PMID 10330009, 3263567]
3. Nfe2l2 (Nuclear factor erythroid 2-related factor 2) induces transcription of Serpina1d [ExTRI; PMID 12023900, 19282378]
4. Klf6 represses transcription of Serpina1d [ExTRI, GEREDB; PMID 16431954]
5. Nkrf (NF-kappa-B-repressing factor) induces transcription of Serpina1d [ExTRI; PMID 19282378]
6. Onecut1 (Hepatocyte nuclear factor 6) induces transcription of Serpina1d [ExTRI; PMID 17526725]
7. Tbx15 (T-box transcription factor TBX15) induces transcription of Serpina1d [ExTRI; PMID 2835657]
8. Transcription factors without a cited paper, each regulates transcription of Serpina1d: Atf3, Atf4, Cebpd, Etv4, Mybl2, Nr2f6 [ReMap, DoRothEA confidence D]; Cebpa, E2f1, Egr1, Tfap2c [PAZAR, DoRothEA confidence D]; Cebpb, E2f6, Fosl2, Gata2, Hdac2, Hey1, Jun, Jund, Maff, Mafk, Myc, Rad21, Rxra, Sin3a, Tal1, Tbp, Tcf12, Usf1 [ENCODE-distal]; Ctcf [ENCODE-distal, PAZAR, DoRothEA confidence D]; Ep300, Foxa2, Tcf4 [ENCODE-distal, ENCODE-proximal]; Esr1 [ENCODE-proximal, PAZAR, DoRothEA confidence D]; Foxa1 [ENCODE-distal, ENCODE-proximal, PAZAR, DoRothEA confidence D]; Sox13 [JASPAR, ReMap, DoRothEA confidence C]